Organism: Fragaria vesca
Source: MapMan bin assignment (PLAZA 5.0)

Genes assigned to this bin (1):
- FvH4_5g21870

MapMan bin: Vesicle trafficking > post-Golgi trafficking > clathrin coated vesicle (CCV) machinery > AP-2 cargo adaptor complex > medium subunit mu (AP2M)
Identifier: 22.3.1.3.3
Parent bin: Vesicle trafficking > post-Golgi trafficking > clathrin coated vesicle (CCV) machinery > AP-2 cargo adaptor complex
